A KEGG organism pathway
Organism: Pteropus vampyrus (large flying fox) (Eukaryotes > Animals > Mammals > Chiroptera)
Genes are placed on KEGG's reference pathway by orthology. The organism may not use every step.

Genes
- DCTN1 (105290744): dynactin subunit 1 isoform X1 [K04648]
- ACTB (105294565): actin, cytoplasmic 1 isoform X1 [K05692]
- ACTG1 (105301152): actin, cytoplasmic 2 [K05692]
- MYL1 (105291097): myosin light chain 1/3, skeletal muscle isoform isoform X1 [K05738]
- TNNC1 (105300372): troponin C, slow skeletal and cardiac muscles [K05865]
- 105291036: tubulin alpha-4A chain [K07374]
- 105291037: tubulin alpha-1B chain-like [K07374]
- TUBA8 (105297234): tubulin alpha-8 chain [K07374]
- TUBA1B (105297536): tubulin alpha-1B chain isoform X1 [K07374]
- 105297537: tubulin alpha-1B chain-like [K07374]
- 105297584: tubulin alpha-1C chain-like [K07374]
- TUBB1 (105296085): tubulin beta-1 chain [K07375]
- 105296776: tubulin beta-2A chain [K07375]
- TUBB4B (105298557): tubulin beta-4B chain [K07375]
- TUBB4A (105301083): tubulin beta-4A chain [K07375]
- TUBB3 (105304852): tubulin beta-3 chain [K07375]
- TUBB6 (105306353): tubulin beta-6 chain [K07375]
- TUBB (105308138): tubulin beta chain [K07375]
- 105310590: LOW QUALITY PROTEIN: tubulin beta-1 chain-like [K07375]
- MYO3B (105292026): myosin-IIIb [K08834; EC 2.7.11.1]
- MYO3A (105299343): myosin-IIIa [K08834; EC 2.7.11.1]
- TPM3 (105296457): tropomyosin alpha-3 chain [K09290]
- MYL2 (105289221): myosin regulatory light chain 2, ventricular/cardiac muscle isoform [K10351]
- MYH10 (105291259): myosin-10 isoform X1 [K10352]
- MYH14 (105301782): myosin-14 [K10352]
- MYH9 (105311327): myosin-9 isoform X1 [K10352]
- 105310256: actin-85C-like [K10354]
- MYO1B (105289288): unconventional myosin-Ib isoform X2 [K10356]
- MYO1C (105291865): unconventional myosin-Ic [K10356]
- MYO1D (105291963): unconventional myosin-Id isoform X2 [K10356]
- MYO1E (105294322): unconventional myosin-Ie [K10356]
- MYO1A (105302556): unconventional myosin-Ia isoform X1 [K10356]
- MYO1H (105303962): LOW QUALITY PROTEIN: unconventional myosin-Ih [K10356]
- MYO1F (105307731): unconventional myosin-If [K10356]
- MYO1G (105308765): unconventional myosin-Ig [K10356]
- MYO5C (105288823): LOW QUALITY PROTEIN: unconventional myosin-Vc [K10357]
- MYO5A (105288824): unconventional myosin-Va isoform X1 [K10357]
- MYO5B (105293615): unconventional myosin-Vb [K10357]
- MYO6 (105307898): unconventional myosin-VI [K10358]
- MYO7A (105297647): unconventional myosin-VIIa [K10359]
- MYO9B (105296636): unconventional myosin-IXb [K10360]
- MYO9A (105303346): unconventional myosin-IXa [K10360]
- MYO15A (105291327): LOW QUALITY PROTEIN: unconventional myosin-XV [K10361]
- MYO15B (105293423): LOW QUALITY PROTEIN: myosin XVB [K10361]
- MYO18A (105291898): LOW QUALITY PROTEIN: unconventional myosin-XVIIIa [K10362]
- MYO18B (105301825): unconventional myosin-XVIIIb [K10362]
- CAPZA1 (105296838): F-actin-capping protein subunit alpha-1 [K10364]
- CAPZA2 (105300268): F-actin-capping protein subunit alpha-2 [K10364]
- CAPZA3 (105300626): F-actin-capping protein subunit alpha-3 [K10364]
- CAPZB (105290407): F-actin-capping protein subunit beta [K10365]
- TNNI1 (105296902): troponin I, slow skeletal muscle [K10371]
- 105310447: troponin I, slow skeletal muscle-like [K10371]
- TNNT1 (105304952): troponin T, slow skeletal muscle [K10372]
- TPM1 (105294261): tropomyosin alpha-1 chain isoform X1 [K10373]
- TPM2 (105306461): tropomyosin beta chain isoform X1 [K10374]
- TPM4 (105296655): tropomyosin alpha-4 chain [K10375]
- TUBG2 (105306281): tubulin gamma-2 chain isoform X2 [K10389]
- 105306282: tubulin gamma-1 chain [K10389]
- TUBD1 (105302101): tubulin delta chain isoform X1 [K10390]
- KIF1C (105291770): kinesin-like protein KIF1C [K10392]
- KIF1B (105294432): kinesin-like protein KIF1B [K10392]
- KIF1A (105302971): LOW QUALITY PROTEIN: kinesin-like protein KIF1A [K10392]
- 105295386: kinesin-like protein KIF2B [K10393]
- KIF2C (105297109): kinesin-like protein KIF2C [K10393]
- KIF2A (105303621): kinesin-like protein KIF2A isoform X1 [K10393]
- KIF24 (105306423): kinesin-like protein KIF24 isoform X1 [K10393]
- KIF3A (105293551): kinesin-like protein KIF3A isoform X3 [K10394]
- KIF4A (105299642): chromosome-associated kinesin KIF4A [K10395]
- KIF5C (105291670): kinesin heavy chain isoform X1 [K10396; EC 5.6.1.3]
- KIF5B (105298309): kinesin-1 heavy chain isoform X1 [K10396; EC 5.6.1.3]
- KIF6 (105288554): kinesin-like protein KIF6 isoform X1 [K10397]
- 105302404: kinesin-like protein KIF9 [K10397]
- KIF11 (105293080): kinesin-like protein KIF11 [K10398]
- KIF12 (105292642): LOW QUALITY PROTEIN: kinesin-like protein KIF12 [K10399]
- KIF15 (105290299): LOW QUALITY PROTEIN: kinesin-like protein KIF15 [K10400]
- KIF18A (105293720): kinesin-like protein KIF18A isoform X1 [K10401]
- KIF20B (105293095): kinesin-like protein KIF20B isoform X1 [K10402]
- KIF20A (105293612): kinesin-like protein KIF20A [K10402]
- KIF22 (105304546): kinesin-like protein KIF22 [K10403]
- KIF26B (105298707): kinesin-like protein KIF26B [K10404]
- KIF26A (105304441): kinesin-like protein KIF26A [K10404]
- KIFC1 (105300992): kinesin-like protein KIFC1 isoform X2 [K10405; EC 5.6.1.4]
- KIFC3 (105292062): kinesin-like protein KIFC3 [K10406]
- KIFC2 (105301953): kinesin-like protein KIFC2 isoform X1 [K10406]
- KLC4 (105288463): kinesin light chain 4 isoform X1 [K10407]
- KLC3 (105297346): kinesin light chain 3 [K10407]
- KLC2 (105297932): kinesin light chain 2 isoform X1 [K10407]
- KLC1 (105304445): kinesin light chain 1 [K10407]
- DNAH8 (105288552): dynein heavy chain 8, axonemal [K10408]
- DNAH2 (105291230): dynein heavy chain 2, axonemal [K10408]
- DNAH9 (105291367): dynein heavy chain 9, axonemal [K10408]
- DNAH14 (105292615): dynein heavy chain 14, axonemal [K10408]
- DNAH17 (105293448): dynein heavy chain 17, axonemal [K10408]
- DNAH5 (105294780): dynein heavy chain 5, axonemal [K10408]
- DNAH7 (105298163): dynein heavy chain 7, axonemal [K10408]
- DNAH6 (105298543): dynein heavy chain 6, axonemal [K10408]
- DNAH12 (105299873): dynein heavy chain 12, axonemal [K10408]
- DNAH1 (105300378): dynein heavy chain 1, axonemal [K10408]
- DNAH3 (105306057): dynein heavy chain 3, axonemal [K10408]
- 105306187: dynein heavy chain 10, axonemal-like [K10408]
- DNAI1 (105306431): dynein intermediate chain 1, axonemal [K10409]
- DNALI1 (105290643): LOW QUALITY PROTEIN: axonemal dynein light intermediate polypeptide 1 [K10410]
- DNAL1 (105299248): dynein light chain 1, axonemal isoform X1 [K10411]
- DNAL4 (105288264): dynein light chain 4, axonemal [K10412]
- DYNC1H1 (105299290): cytoplasmic dynein 1 heavy chain 1 [K10413]
- DYNC2H1 (105297468): cytoplasmic dynein 2 heavy chain 1 [K10414]
- DYNC1I2 (105290458): cytoplasmic dynein 1 intermediate chain 2 isoform X1 [K10415]
- DYNC1I1 (105294239): cytoplasmic dynein 1 intermediate chain 1 isoform X1 [K10415]
- DYNC1LI1 (105293343): cytoplasmic dynein 1 light intermediate chain 1 [K10416]
- DYNC1LI2 (105305690): cytoplasmic dynein 1 light intermediate chain 2 isoform X1 [K10416]
- DYNC2LI1 (105292931): cytoplasmic dynein 2 light intermediate chain 1 [K10417]
- DYNLL1 (105289278): dynein light chain 1, cytoplasmic [K10418]
- 105293568: dynein light chain 1, cytoplasmic-like [K10418]
- DYNLL2 (105302132): dynein light chain 2, cytoplasmic [K10418]
- DYNLRB2 (105289842): dynein light chain roadblock-type 2 [K10419]
- DYNLRB1 (105304292): dynein light chain roadblock-type 1 isoform X3 [K10419]
- DYNLT1 (105303001): dynein light chain Tctex-type 1 [K10420]
- DYNLT3 (105308560): dynein light chain Tctex-type 3 [K10420]
- 105310246: dynein light chain Tctex-type 1 [K10420]
- DCTN2 (105307381): dynactin subunit 2 isoform X1 [K10424]
- DCTN3 (105306436): dynactin subunit 3 isoform X4 [K10425]
- DCTN4 (105299454): dynactin subunit 4 [K10426]
- DCTN5 (105301679): dynactin subunit 5 [K10427]
- DCTN6 (105299885): dynactin subunit 6 [K10428]
- DNAI2 (105293413): dynein intermediate chain 2, axonemal [K11143]
- CENPE (105293022): centromere-associated protein E isoform X1 [K11498]
- TNNC2 (105298203): troponin C, skeletal muscle [K12042]
- TNNI2 (105311615): troponin I, fast skeletal muscle [K12043]
- TNNI3 (105304920): troponin I, cardiac muscle [K12044]
- TNNT2 (105296939): troponin T, cardiac muscle [K12045]
- 105310162: troponin T, cardiac muscle-like [K12045]
- ACTA2 (105293137): actin, aortic smooth muscle [K12313]
- ACTC1 (105288607): actin, alpha cardiac muscle 1 [K12314]
- ACTG2 (105290750): actin, gamma-enteric smooth muscle [K12315]
- MYO10 (105289704): unconventional myosin-X [K12559]
- MYL3 (105302340): myosin light chain 3 [K12749]
- MYL4 (105303515): myosin light chain 4 [K12750]
- MYL6B (105302587): myosin light chain 6B [K12751]
- MYL6 (105302588): myosin light polypeptide 6 isoform X2 [K12751]
- MYL5 (105309865): myosin light chain 5 isoform X2 [K12753]
- MYL7 (105308760): myosin regulatory light chain 2, atrial isoform [K12754]
- MYL9 (105296470): myosin regulatory light polypeptide 9 [K12755]
- MYL10 (105299781): LOW QUALITY PROTEIN: myosin regulatory light chain 10 [K12756]
- 105305242: myosin regulatory light chain 12B [K12757]
- 105305243: myosin regulatory light polypeptide 9 [K12757]
- MYL11 (105304537): myosin regulatory light chain 2, skeletal muscle isoform [K12758]
- STARD9 (105288678): StAR-related lipid transfer protein 9 [K16491]
- 105300628: protein Hook homolog 3 isoform X2 [K16536]
- ACTR1B (105306782): beta-centractin isoform X1 [K16575]
- ACTR1A (105309658): alpha-centractin [K16575]
- ACTR10 (105308931): actin-related protein 10 [K16576]
- BICDL1 (105289268): BICD family-like cargo adapter [K16756]
- BICDL2 (105303123): BICD family-like cargo adapter [K16756]
- KIF23 (105309593): kinesin-like protein KIF23 isoform X1 [K17387]
- MYO16 (105301340): unconventional myosin-XVI [K17481]
- 105300547: myosin-6 [K17751]
- 105300548: myosin-7 isoform X1 [K17751]
- KIF13A (105293967): kinesin-like protein KIF13A [K17914]
- KIF13B (105301208): LOW QUALITY PROTEIN: kinesin-like protein KIF13B [K17914]
- KIF14 (105296895): kinesin-like protein KIF14 isoform X1 [K17915]
- KIF16B (105299471): kinesin-like protein KIF16B [K17916]
- KIF7 (105305205): kinesin-like protein KIF7 [K18806]
- KIF3B (105305515): kinesin-like protein KIF3B [K20196]
- KIF3C (105289759): kinesin-like protein KIF3C isoform X1 [K20197]
- KIF17 (105290654): kinesin-like protein KIF17 [K20198]
- MYO7B (105294473): unconventional myosin-VIIb [K21868]
- KIF21A (105294103): kinesin-like protein KIF21A [K24185]
- KIF21B (105296935): kinesin-like protein KIF21B [K24185]
- KIF27 (105300034): kinesin-like protein KIF27 isoform X1 [K24186]
- MYH15 (105289093): myosin-15 [K24220]
- 105291267: myosin-4 isoform X1 [K24220]
- 105291268: myosin-3 [K24220]
- MYH13 (105291359): myosin-13 [K24220]
- 105291360: myosin-8 [K24220]
- 105291362: myosin-1-like [K24220]
- 105291363: myosin-2 [K24220]
- MYH7B (105304302): myosin-7B [K24220]
- DNAI3 (105289148): WD repeat-containing protein 63 [K24722]
- DNAI4 (105298371): LOW QUALITY PROTEIN: WD repeat-containing protein 78 [K24723]
- KIFAP3 (105299809): kinesin-associated protein 3 [K25388]
- DYNLT2 (105303720): tctex1 domain-containing protein 3 [K25419]
- DYNLT4 (105297112): tctex1 domain-containing protein 4 [K25420]
- DYNLT5 (105298368): tctex1 domain-containing protein 1 [K25421]
- MYO19 (105305004): unconventional myosin-XIX isoform X2 [K25838]
- KIF18B (105303468): kinesin-like protein KIF18B [K26156]
- KIF19 (105293414): kinesin-like protein KIF19 [K26157]
- 105304467: kinesin-like protein KIF19 [K26157]

Name of this pathway: Motor proteins - Pteropus vampyrus (large flying fox)
KEGG pathway pvp04814
Class: Cellular Processes > Cell motility
